MapMan bin: Amino acid metabolism > biosynthesis > aspartate family
Species: Anthoceros agrestis
Database: MapMan bin assignment (PLAZA 5.0)
Identifier: 4.1.2
Parent bin: Amino acid metabolism > biosynthesis
Child terms with annotated genes: Amino acid metabolism > biosynthesis > aspartate family > asparagine (3); Amino acid metabolism > biosynthesis > aspartate family > aspartate-derived amino acids (35)

Amino acid metabolism > biosynthesis > aspartate family > asparagine (3):
AagrBONN_evm.TU.Sc2ySwM_117.3587 AagrBONN_evm.TU.Sc2ySwM_344.215 AagrBONN_evm.TU.Sc2ySwM_344.3612

Amino acid metabolism > biosynthesis > aspartate family > aspartate-derived amino acids (35):
- AagrBONN_evm.TU.Sc2ySwM_117.1972
- AagrBONN_evm.TU.Sc2ySwM_117.2838
- AagrBONN_evm.TU.Sc2ySwM_117.3208
- AagrBONN_evm.TU.Sc2ySwM_117.3323
- AagrBONN_evm.TU.Sc2ySwM_117.3524
- AagrBONN_evm.TU.Sc2ySwM_117.3926
- AagrBONN_evm.TU.Sc2ySwM_117.4081
- AagrBONN_evm.TU.Sc2ySwM_152.2
- AagrBONN_evm.TU.Sc2ySwM_228.1472
- AagrBONN_evm.TU.Sc2ySwM_228.1857
- AagrBONN_evm.TU.Sc2ySwM_228.2404
- AagrBONN_evm.TU.Sc2ySwM_228.2627
- AagrBONN_evm.TU.Sc2ySwM_228.3337
- AagrBONN_evm.TU.Sc2ySwM_228.4609
- AagrBONN_evm.TU.Sc2ySwM_228.4938
- AagrBONN_evm.TU.Sc2ySwM_228.5009
- AagrBONN_evm.TU.Sc2ySwM_228.5027
- AagrBONN_evm.TU.Sc2ySwM_228.5683
- AagrBONN_evm.TU.Sc2ySwM_228.5713
- AagrBONN_evm.TU.Sc2ySwM_344.1740
- AagrBONN_evm.TU.Sc2ySwM_344.253
- AagrBONN_evm.TU.Sc2ySwM_344.2850
- AagrBONN_evm.TU.Sc2ySwM_344.3433
- AagrBONN_evm.TU.Sc2ySwM_344.5552
- AagrBONN_evm.TU.Sc2ySwM_362.1808
- AagrBONN_evm.TU.Sc2ySwM_362.2685
- AagrBONN_evm.TU.Sc2ySwM_362.2686
- AagrBONN_evm.TU.Sc2ySwM_368.1488
- AagrBONN_evm.TU.Sc2ySwM_368.1674
- AagrBONN_evm.TU.Sc2ySwM_368.1728
- AagrBONN_evm.TU.Sc2ySwM_368.1842
- AagrBONN_evm.TU.Sc2ySwM_368.2286
- AagrBONN_evm.TU.Sc2ySwM_368.402
- AagrBONN_evm.TU.Sc2ySwM_368.412
- AagrBONN_evm.TU.Sc2ySwM_369.152
